Aminoacyl-tRNA synthetases in Thermoleptolyngbya sichuanensis A183

Genome GCF_013177315.1 (Cyanobacteriota); 22 of 26 orthologous groups present.

- AlaS, Alanyl-tRNA synthetase (COG0013; EC 6.1.1.7): HPC62_RS18575 (WP_172358011.1, 892 aa)
  tRNA(Ala) + L-alanine + ATP = L-alanyl-tRNA(Ala) + AMP + diphosphate
- AsnS, Aspartyl/asparaginyl-tRNA synthetase (COG0017; EC 6.1.1.22): HPC62_RS09185 (WP_172355041.1, 462 aa)
  tRNA(Asn) + L-asparagine + ATP = L-asparaginyl-tRNA(Asn) + AMP + diphosphate + H(+)
- ArgS, Arginyl-tRNA synthetase (COG0018; EC 6.1.1.19): HPC62_RS09785 (WP_172355226.1, 586 aa)
  tRNA(Arg) + L-arginine + ATP = L-arginyl-tRNA(Arg) + AMP + diphosphate
- AspS, Aspartyl-tRNA synthetase (COG0173; EC 6.1.1.12): HPC62_RS17530 (WP_172357724.1, 595 aa)
  tRNA(Asp) + L-aspartate + ATP = L-aspartyl-tRNA(Asp) + AMP + diphosphate
- CysS, Cysteinyl-tRNA synthetase (COG0215; EC 6.1.1.16): HPC62_RS07145 (WP_172354384.1, 490 aa)
  tRNA(Cys) + L-cysteine + ATP = L-cysteinyl-tRNA(Cys) + AMP + diphosphate
- GatA, Asp-tRNAAsn/Glu-tRNAGln amidotransferase A subunit or related amidase (COG0154; EC 6.3.5.7): HPC62_RS00920 (WP_172353348.1, 464 aa), HPC62_RS09415 (WP_172355117.1, 485 aa), HPC62_RS12130 (WP_172356001.1, 589 aa), HPC62_RS17220 (WP_172357629.1, 469 aa)
  L-glutamyl-tRNA(Gln) + L-glutamine + ATP + H2O = L-glutaminyl-tRNA(Gln) + L-glutamate + ADP + phosphate + H(+)
- GatB, Asp-tRNAAsn/Glu-tRNAGln amidotransferase B subunit (COG0064): HPC62_RS08350 (WP_172354772.1, 492 aa)
- GatC, Asp-tRNAAsn/Glu-tRNAGln amidotransferase C subunit (COG0721): HPC62_RS16915 (WP_172357576.1, 97 aa)
- GlyS, Glycyl-tRNA synthetase beta subunit (COG0751; EC 6.1.1.14): HPC62_RS04895 (WP_172354011.1, 714 aa)
  tRNA(Gly) + glycine + ATP = glycyl-tRNA(Gly) + AMP + diphosphate
- GlyQ, Glycyl-tRNA synthetase alpha subunit (COG0752; EC 6.1.1.14): HPC62_RS07540 (WP_172354506.1, 294 aa)
  tRNA(Gly) + glycine + ATP = glycyl-tRNA(Gly) + AMP + diphosphate
- HisS, Histidyl-tRNA synthetase (COG0124; EC 6.1.1.21): HPC62_RS09540 (WP_172355155.1, 424 aa)
  tRNA(His) + L-histidine + ATP = L-histidyl-tRNA(His) + AMP + diphosphate + H(+)
- IleS, Isoleucyl-tRNA synthetase (COG0060; EC 6.1.1.5): HPC62_RS21235 (WP_216655387.1, 945 aa)
  tRNA(Ile) + L-isoleucine + ATP = L-isoleucyl-tRNA(Ile) + AMP + diphosphate
- LeuS, Leucyl-tRNA synthetase (COG0495; EC 6.1.1.4): HPC62_RS11030 (WP_172355627.1, 856 aa)
  tRNA(Leu) + L-leucine + ATP = L-leucyl-tRNA(Leu) + AMP + diphosphate
- LysU, Lysyl-tRNA synthetase (class II) (COG1190; EC 6.1.1.6): HPC62_RS09640 (WP_172355183.1, 502 aa)
  tRNA(Lys) + L-lysine + ATP = L-lysyl-tRNA(Lys) + AMP + diphosphate
- PheS, Phenylalanyl-tRNA synthetase alpha subunit (COG0016; EC 6.1.1.20): HPC62_RS10380 (WP_172355415.1, 333 aa)
  tRNA(Phe) + L-phenylalanine + ATP = L-phenylalanyl-tRNA(Phe) + AMP + diphosphate + H(+)
- PheT, Phenylalanyl-tRNA synthetase beta subunit (COG0072; EC 6.1.1.20): HPC62_RS03105 (WP_172353703.1, 820 aa)
  tRNA(Phe) + L-phenylalanine + ATP = L-phenylalanyl-tRNA(Phe) + AMP + diphosphate + H(+)
- ProS, Prolyl-tRNA synthetase (COG0442; EC 6.1.1.15): HPC62_RS15870 (WP_172357237.1, 602 aa)
  tRNA(Pro) + L-proline + ATP = L-prolyl-tRNA(Pro) + AMP + diphosphate
- SerS, Seryl-tRNA synthetase (COG0172; EC 6.1.1.11): HPC62_RS21880 (WP_172358513.1, 426 aa)
  (1) tRNA(Ser) + L-serine + ATP = L-seryl-tRNA(Ser) + AMP + diphosphate + H(+). (2) tRNA(Sec) + L-serine + ATP = L-seryl-tRNA(Sec) + AMP + diphosphate + H(+)
- TrpS, Tryptophanyl-tRNA synthetase (COG0180; EC 6.1.1.2): HPC62_RS10740 (WP_172355535.1, 336 aa)
  tRNA(Trp) + L-tryptophan + ATP = L-tryptophyl-tRNA(Trp) + AMP + diphosphate + H(+)
- TyrS, Tyrosyl-tRNA synthetase (COG0162; EC 6.1.1.1): HPC62_RS04955 (WP_172354021.1, 407 aa)
  tRNA(Tyr) + L-tyrosine + ATP = L-tyrosyl-tRNA(Tyr) + AMP + diphosphate + H(+)
- ThrS, Threonyl-tRNA synthetase (COG0441; EC 6.1.1.3): HPC62_RS06810 (WP_172354329.1, 610 aa)
  tRNA(Thr) + L-threonine + ATP = L-threonyl-tRNA(Thr) + AMP + diphosphate + H(+)
- ValS, Valyl-tRNA synthetase (COG0525; EC 6.1.1.9): HPC62_RS02670 (WP_172353636.1, 1064 aa)
  tRNA(Val) + L-valine + ATP = L-valyl-tRNA(Val) + AMP + diphosphate
Not found in this genome: GRS1 (COG0423), LysS (COG1384), MetG (COG0143), SepRS (COG2024)
